Organism: Loigolactobacillus backii. Proteins placed by automatic annotation (unreviewed entries).

Member: molybdopterin molybdotransferase (EC 2.10.1.1). Genes: AYR53_04460 (A0A192H151)
  adenylyl-molybdopterin + molybdate = Mo-molybdopterin + AMP + H(+) [RHEA:35047]
Member: GTP 3',8-cyclase (EC 4.1.99.22). Genes: moaA (AYR53_04370, A0A192H1A9)
  GTP + AH2 + S-adenosyl-L-methionine = (8S)-3',8-cyclo-7,8-dihydroguanosine 5'-triphosphate + 5'-deoxyadenosine + L-methionine + A + H(+) [RHEA:49576]
Member: cyclic pyranopterin monophosphate synthase (EC 4.6.1.17). Genes: moaC (AYR53_04450, A0A192H1C4)
  (8S)-3',8-cyclo-7,8-dihydroguanosine 5'-triphosphate = cyclic pyranopterin phosphate + diphosphate [RHEA:49580]
Other members. Genes: AYR53_04465 (A0A192H2B4)

Pathway: molybdopterin biosynthesis (cofactor biosynthesis) in Loigolactobacillus backii.
